Glycerolipid metabolism in Pongo abelii
Subsystem of 9601 (GEMsforTrophicLevels), a genome-scale metabolic model of Pongo abelii. It holds 76 reactions and 64 genes.

1. HMR_0453, EC 1.1.1.1, 1.1.1.2, 1.1.1.21, 1.1.1.72
   glyceraldehyde + H+ + NADPH ⇌ glycerol + NADP+  (cytosol)
   Genes: AKR1A1 or ADH5 or ADH4 or ADH6 or ADH1A or LOC100454155 or AKR1B1 or AKR1B10
   Evidence: PMID 11716357, 6753936, 6815419, 8916913, 9693960

2. HMR_0456, EC 1.2.1.3
   glyceraldehyde + H2O + NAD+ → glycerate + 2 H+ + NADH  (cytosol)
   Genes: ALDH9A1 or ALDH2 or ALDH3A2 or ENSPPYG00000019051 or ENSPPYG00000025927
   Evidence: PMID 12705826, 170276, 6189823, 6285247, 8155713

3. HMR_0458, EC 1.1.1.1, 1.1.1.2, 1.1.1.21, 1.1.1.72
   glycerol + NADP+ → glyceraldehyde + H+ + NADPH  (mitochondria)
   Genes: AKR1A1 or ADH5 or ADH4 or ADH6 or ADH1A or LOC100454155 or AKR1B1 or AKR1B10
   Evidence: PMID 11716357, 6753936, 6815419, 8916913, 9693960

4. HMR_0459, EC 1.2.1.3
   glyceraldehyde + H2O + NAD+ → glycerate + 2 H+ + NADH  (mitochondria)
   Genes: ALDH9A1 or ALDH2 or ALDH3A2 or ENSPPYG00000019051 or ENSPPYG00000025927
   Evidence: PMID 12705826, 170276, 6189823, 6285247, 8155713

5. HMR_0463, EC 3.1.1.4
   H2O + PC-LD pool → 2-lysolecithin pool + H+ + fatty acid pool  (endoplasmic reticulum)
   Genes: PLA2G4A or PLA2G2C or PLA2G2F or PLA2G2D or PLA2G5 or PLA2G2A or PLA2G2E or PLA2G12B or ENSPPYG00000004101 or PLA2G1B or PLA2G4B or PLA2G4E or PLA2G4D or PLA2G4F or ENSPPYG00000007126 or PLA2G4C or PLA2G3 or PLA2G6 or PLB1 or PLA2G12A
   Evidence: PMID 11275266, 14744027, 7356635

6. HMR_0486, EC 2.3.1.15
   lauroyl-CoA + sn-glycerol-3-phosphate → 1-acylglycerol-3P-laur + CoA  (cytosol)
   Genes: GPAM or LOC112132105 or GPAT3 or GPAT4
   Evidence: PMID 12573444, 17170135, 17389595

7. HMR_0487, EC 2.3.1.15
   sn-glycerol-3-phosphate + tridecanoyl-CoA → 1-acylglycerol-3P-tridec + CoA  (cytosol)
   Genes: GPAM or LOC112132105 or GPAT3 or GPAT4
   Evidence: PMID 12573444, 17170135, 17389595

8. HMR_0488, EC 2.3.1.15
   myristoyl-CoA + sn-glycerol-3-phosphate → 1-acylglycerol-3P-myrist + CoA  (cytosol)
   Genes: GPAM or LOC112132105 or GPAT3 or GPAT4
   Evidence: PMID 12573444, 17170135, 17389595

9. HMR_0489, EC 2.3.1.15
   (9E)-tetradecenoyl-CoA + sn-glycerol-3-phosphate → 1-acylglycerol-3P-9-tetrade + CoA  (cytosol)
   Genes: GPAM or LOC112132105 or GPAT3 or GPAT4
   Evidence: PMID 12573444, 17170135, 17389595

10. HMR_0490, EC 2.3.1.15
   (7Z)-tetradecenoyl-CoA + sn-glycerol-3-phosphate → 1-acylglycerol-3P-7-tetrade + CoA  (cytosol)
   Genes: GPAM or LOC112132105 or GPAT3 or GPAT4
   Evidence: PMID 12573444, 17170135, 17389595

11. HMR_0491, EC 2.3.1.15
   5-tetradecenoyl-CoA + sn-glycerol-3-phosphate → 1-acylglycerol-3P-5-tetrade + CoA  (cytosol)
   Genes: GPAM or LOC112132105 or GPAT3 or GPAT4
   Evidence: PMID 12573444, 17170135, 17389595

12. HMR_0492, EC 2.3.1.15
   pentadecanoyl-CoA + sn-glycerol-3-phosphate → 1-acylglycerol-3P-pentade + CoA  (cytosol)
   Genes: GPAM or LOC112132105 or GPAT3 or GPAT4
   Evidence: PMID 12573444, 17170135, 17389595

13. HMR_0493, EC 2.3.1.15
   palmitoyl-CoA + sn-glycerol-3-phosphate → 1-acylglycerol-3P-palm + CoA  (cytosol)
   Genes: GPAM or LOC112132105 or GPAT3 or GPAT4
   Evidence: PMID 12573444, 17170135, 17389595

14. HMR_0494, EC 2.3.1.15
   palmitoleoyl-CoA + sn-glycerol-3-phosphate → 1-acylglycerol-3P-palmn + CoA  (cytosol)
   Genes: GPAM or LOC112132105 or GPAT3 or GPAT4
   Evidence: PMID 12573444, 17170135, 17389595

15. HMR_0495, EC 2.3.1.15
   7-hexadecenoyl-CoA + sn-glycerol-3-phosphate → 1-acylglycerol-3P-7-hexade + CoA  (cytosol)
   Genes: GPAM or LOC112132105 or GPAT3 or GPAT4
   Evidence: PMID 12573444, 17170135, 17389595

16. HMR_0496, EC 2.3.1.15
   heptadecanoyl-CoA + sn-glycerol-3-phosphate → 1-acylglycerol-3P-heptade + CoA  (cytosol)
   Genes: GPAM or LOC112132105 or GPAT3 or GPAT4
   Evidence: PMID 12573444, 17170135, 17389595

17. HMR_0497, EC 2.3.1.15
   (10Z)-heptadecenoyl-CoA + sn-glycerol-3-phosphate → 1-acylglycerol-3P-10-heptade + CoA  (cytosol)
   Genes: GPAM or LOC112132105 or GPAT3 or GPAT4
   Evidence: PMID 12573444, 17170135, 17389595

18. HMR_0498, EC 2.3.1.15
   9-heptadecenoyl-CoA + sn-glycerol-3-phosphate → 1-acylglycerol-3P-9-heptade + CoA  (cytosol)
   Genes: GPAM or LOC112132105 or GPAT3 or GPAT4
   Evidence: PMID 12573444, 17170135, 17389595

19. HMR_0499, EC 2.3.1.15
   sn-glycerol-3-phosphate + stearoyl-CoA → 1-acylglycerol-3P-stea + CoA  (cytosol)
   Genes: GPAM or LOC112132105 or GPAT3 or GPAT4
   Evidence: PMID 12573444, 17170135, 17389595

20. HMR_0500, EC 2.3.1.15
   (13Z)-octadecenoyl-CoA + sn-glycerol-3-phosphate → 1-acylglycerol-3P-13-octade + CoA  (cytosol)
   Genes: GPAM or LOC112132105 or GPAT3 or GPAT4
   Evidence: PMID 12573444, 17170135, 17389595

21. HMR_0501, EC 2.3.1.15
   cis-vaccenoyl-CoA + sn-glycerol-3-phosphate → 1-acylglycerol-3P-cis-vac + CoA  (cytosol)
   Genes: GPAM or LOC112132105 or GPAT3 or GPAT4
   Evidence: PMID 12573444, 17170135, 17389595

22. HMR_0502, EC 2.3.1.15
   oleoyl-CoA + sn-glycerol-3-phosphate → 1-acylglycerol-3P-ol + CoA  (cytosol)
   Genes: GPAM or LOC112132105 or GPAT3 or GPAT4
   Evidence: PMID 12573444, 17170135, 17389595

23. HMR_0503, EC 2.3.1.15
   (9E)-octadecenoyl-CoA + sn-glycerol-3-phosphate → 1-acylglycerol-3P-9-octade + CoA  (cytosol)
   Genes: GPAM or LOC112132105 or GPAT3 or GPAT4
   Evidence: PMID 12573444, 17170135, 17389595

24. HMR_0504, EC 2.3.1.15
   (7Z)-octadecenoyl-CoA + sn-glycerol-3-phosphate → 1-acylglycerol-3P-7-octade + CoA  (cytosol)
   Genes: GPAM or LOC112132105 or GPAT3 or GPAT4
   Evidence: PMID 12573444, 17170135, 17389595

25. HMR_0505, EC 2.3.1.15
   (6Z,9Z)-octadecadienoyl-CoA + sn-glycerol-3-phosphate → 1-acylglycerol-3P-6,9-octa + CoA  (cytosol)
   Genes: GPAM or LOC112132105 or GPAT3 or GPAT4
   Evidence: PMID 12573444, 17170135, 17389595

26. HMR_0506, EC 2.3.1.15
   nonadecanoyl-CoA + sn-glycerol-3-phosphate → 1-acylglycerol-3P-nanode + CoA  (cytosol)
   Genes: GPAM or LOC112132105 or GPAT3 or GPAT4

27. HMR_0507, EC 2.3.1.15
   eicosanoyl-CoA + sn-glycerol-3-phosphate → 1-acylglycerol-3P-eico + CoA  (cytosol)
   Genes: GPAM or LOC112132105 or GPAT3 or GPAT4
   Evidence: PMID 12573444, 17170135, 17389595

28. HMR_0508, EC 2.3.1.15
   (13Z)-eicosenoyl-CoA + sn-glycerol-3-phosphate → 1-acylglycerol-3P-13-eicose + CoA  (cytosol)
   Genes: GPAM or LOC112132105 or GPAT3 or GPAT4
   Evidence: PMID 12573444, 17170135, 17389595

29. HMR_0509, EC 2.3.1.15
   (11Z)-eicosenoyl-CoA + sn-glycerol-3-phosphate → 1-acylglycerol-3P-11-eico + CoA  (cytosol)
   Genes: GPAM or LOC112132105 or GPAT3 or GPAT4
   Evidence: PMID 12573444, 17170135, 17389595

30. HMR_0510, EC 2.3.1.15
   9-eicosenoyl-CoA + sn-glycerol-3-phosphate → 1-acylglycerol-3P-9-eicose + CoA  (cytosol)
   Genes: GPAM or LOC112132105 or GPAT3 or GPAT4
   Evidence: PMID 12573444, 17170135, 17389595

31. HMR_0511, EC 2.3.1.15
   (8Z,11Z)-eicosadienoyl-CoA + sn-glycerol-3-phosphate → 1-acylglycerol-3P-8,11-eico + CoA  (cytosol)
   Genes: GPAM or LOC112132105 or GPAT3 or GPAT4
   Evidence: PMID 12573444, 17170135, 17389595

32. HMR_0512, EC 2.3.1.15
   (5Z,8Z,11Z)-eicosatrienoyl-CoA + sn-glycerol-3-phosphate → 1-acylglycerol-3P-5,8,11-eico + CoA  (cytosol)
   Genes: GPAM or LOC112132105 or GPAT3 or GPAT4
   Evidence: PMID 12573444, 17170135, 17389595

33. HMR_0513, EC 2.3.1.15
   heneicosanoyl-CoA + sn-glycerol-3-phosphate → 1-acylglycerol-3P-heneico + CoA  (cytosol)
   Genes: GPAM or LOC112132105 or GPAT3 or GPAT4

34. HMR_0514, EC 2.3.1.15
   docosanoyl-CoA + sn-glycerol-3-phosphate → 1-acylglycerol-3P-docosa + CoA  (cytosol)
   Genes: GPAM or LOC112132105 or GPAT3 or GPAT4
   Evidence: PMID 12573444, 17170135, 17389595

35. HMR_0515, EC 2.3.1.15
   (13Z)-docosenoyl-CoA + sn-glycerol-3-phosphate → 1-acylglycerol-3P-13-docose + CoA  (cytosol)
   Genes: GPAM or LOC112132105 or GPAT3 or GPAT4
   Evidence: PMID 12573444, 17170135, 17389595

36. HMR_0516, EC 2.3.1.15
   (11Z)-docosenoyl-CoA + sn-glycerol-3-phosphate → 1-acylglycerol-3P-11-docose + CoA  (cytosol)
   Genes: GPAM or LOC112132105 or GPAT3 or GPAT4
   Evidence: PMID 12573444, 17170135, 17389595

37. HMR_0517, EC 2.3.1.15
   sn-glycerol-3-phosphate + tricosanoyl-CoA → 1-acylglycerol-3P-trico + CoA  (cytosol)
   Genes: GPAM or LOC112132105 or GPAT3 or GPAT4
   Evidence: PMID 12573444, 17170135, 17389595

38. HMR_0518, EC 2.3.1.15
   sn-glycerol-3-phosphate + tetracosanoyl-CoA → 1-acylglycerol-3P-tetraco + CoA  (cytosol)
   Genes: GPAM or LOC112132105 or GPAT3 or GPAT4
   Evidence: PMID 12573444, 17170135, 17389595

39. HMR_0519, EC 2.3.1.15
   (15Z)-tetracosenoyl-CoA + sn-glycerol-3-phosphate → 1-acylglycerol-3P-15-tetra + CoA  (cytosol)
   Genes: GPAM or LOC112132105 or GPAT3 or GPAT4
   Evidence: PMID 12573444, 17170135, 17389595

40. HMR_0520, EC 2.3.1.15
   hexacosanoyl-CoA + sn-glycerol-3-phosphate → 1-acylglycerol-3P-hexacosa + CoA  (cytosol)
   Genes: GPAM or LOC112132105 or GPAT3 or GPAT4
   Evidence: PMID 12573444, 17170135, 17389595

41. HMR_0521, EC 2.3.1.15
   hexacosenoyl-CoA + sn-glycerol-3-phosphate → 1-acylglycerol-3P-hexecose + CoA  (cytosol)
   Genes: GPAM or LOC112132105 or GPAT3 or GPAT4
   Evidence: PMID 12573444, 17170135, 17389595

42. HMR_0522, EC 2.3.1.15
   linolenoyl-CoA + sn-glycerol-3-phosphate → 1-acylglycerol-3P-linolen + CoA  (cytosol)
   Genes: GPAM or LOC112132105 or GPAT3 or GPAT4
   Evidence: PMID 12573444, 17170135, 17389595

43. HMR_0523, EC 2.3.1.15
   (6Z,9Z,12Z,15Z)-octadecatetraenoyl-CoA + sn-glycerol-3-phosphate → 1-acylglycerol-3P-6,9,12,15-octa + CoA  (cytosol)
   Genes: GPAM or LOC112132105 or GPAT3 or GPAT4
   Evidence: PMID 12573444, 17170135, 17389595

44. HMR_0524, EC 2.3.1.15
   (8Z,11Z,14Z,17Z)-eicosatetraenoyl-CoA + sn-glycerol-3-phosphate → 1-acylglycerol-3P-8,11,14,17-eico + CoA  (cytosol)
   Genes: GPAM or LOC112132105 or GPAT3 or GPAT4
   Evidence: PMID 12573444, 17170135, 17389595

45. HMR_0525, EC 2.3.1.15
   (5Z,8Z,11Z,14Z,17Z)-eicosapentaenoyl-CoA + sn-glycerol-3-phosphate → 1-acylglycerol-3P-5,8,11,14,17-eico + CoA  (cytosol)
   Genes: GPAM or LOC112132105 or GPAT3 or GPAT4
   Evidence: PMID 12573444, 17170135, 17389595

46. HMR_0526, EC 2.3.1.15
   (7Z,10Z,13Z,16Z,19Z)-docosapentaenoyl-CoA + sn-glycerol-3-phosphate → 1-acylglycerol-3P-7,10,13,16,19-docosa + CoA  (cytosol)
   Genes: GPAM or LOC112132105 or GPAT3 or GPAT4
   Evidence: PMID 12573444, 17170135, 17389595

47. HMR_0527, EC 2.3.1.15
   (9Z,12Z,15Z,18Z,21Z)-tetracosapentaenoyl-CoA + sn-glycerol-3-phosphate → 1-acylglycerol-3P-9,12,15,18,21-tetra + CoA  (cytosol)
   Genes: GPAM or LOC112132105 or GPAT3 or GPAT4
   Evidence: PMID 12573444, 17170135, 17389595

48. HMR_0528, EC 2.3.1.15
   (6Z,9Z,12Z,15Z,18Z,21Z)-tetracosahexaenoyl-CoA + sn-glycerol-3-phosphate → 1-acylglycerol-3P-6,9,12,15,18,21-tetra + CoA  (cytosol)
   Genes: GPAM or LOC112132105 or GPAT3 or GPAT4
   Evidence: PMID 12573444, 17170135, 17389595

49. HMR_0529, EC 2.3.1.15
   (4Z,7Z,10Z,13Z,16Z,19Z)-docosahexaenoyl-CoA + sn-glycerol-3-phosphate → 1-acylglycerol-3P-4,7,10,13,16,19-doco + CoA  (cytosol)
   Genes: GPAM or LOC112132105 or GPAT3 or GPAT4
   Evidence: PMID 12573444, 17170135, 17389595

50. HMR_0530, EC 2.3.1.15
   (11Z,14Z,17Z)-eicosatrienoyl-CoA + sn-glycerol-3-phosphate → 1-acylglycerol-3P-11,14,17-eico + CoA  (cytosol)
   Genes: GPAM or LOC112132105 or GPAT3 or GPAT4
   Evidence: PMID 12573444, 17170135, 17389595

51. HMR_0531, EC 2.3.1.15
   13,16,19-docosatrienoyl-CoA + sn-glycerol-3-phosphate → 1-acylglycerol-3P-13,16,19-doco + CoA  (cytosol)
   Genes: GPAM or LOC112132105 or GPAT3 or GPAT4
   Evidence: PMID 12573444, 17170135, 17389595

52. HMR_0532, EC 2.3.1.15
   10,13,16,19-docosatetraenoyl-CoA + sn-glycerol-3-phosphate → 1-acylglycerol-3P-10,13,16,19-doco + CoA  (cytosol)
   Genes: GPAM or LOC112132105 or GPAT3 or GPAT4
   Evidence: PMID 12573444, 17170135, 17389595

53. HMR_0533, EC 2.3.1.15
   12,15,18,21-tetracosatetraenoyl-CoA + sn-glycerol-3-phosphate → 1-acylglycerol-3P-12,15,18,21-tetra + CoA  (cytosol)
   Genes: GPAM or LOC112132105 or GPAT3 or GPAT4
   Evidence: PMID 12573444, 17170135, 17389595

54. HMR_0534, EC 2.3.1.15
   linoleoyl-CoA + sn-glycerol-3-phosphate → 1-acylglycerol-3P-lin + CoA  (cytosol)
   Genes: GPAM or LOC112132105 or GPAT3 or GPAT4
   Evidence: PMID 12573444, 17170135, 17389595

55. HMR_0535, EC 2.3.1.15
   gamma-linolenoyl-CoA + sn-glycerol-3-phosphate → 1-acylglycerol-3P-gamma-lin + CoA  (cytosol)
   Genes: GPAM or LOC112132105 or GPAT3 or GPAT4
   Evidence: PMID 12573444, 17170135, 17389595

56. HMR_0536, EC 2.3.1.15
   dihomo-gamma-linolenoyl-CoA + sn-glycerol-3-phosphate → 1-acylglycerol-3P-dihomo-gamma + CoA  (cytosol)
   Genes: GPAM or LOC112132105 or GPAT3 or GPAT4
   Evidence: PMID 12573444, 17170135, 17389595

57. HMR_0537, EC 2.3.1.15
   arachidonyl-CoA + sn-glycerol-3-phosphate → 1-acylglycerol-3P-arach + CoA  (cytosol)
   Genes: GPAM or LOC112132105 or GPAT3 or GPAT4
   Evidence: PMID 12573444, 17170135, 17389595

58. HMR_0538, EC 2.3.1.15
   (7Z,10Z,13Z,16Z)-docosatetraenoyl-CoA + sn-glycerol-3-phosphate → 1-acylglycerol-3P-7,10,13,16-docosa + CoA  (cytosol)
   Genes: GPAM or LOC112132105 or GPAT3 or GPAT4
   Evidence: PMID 12573444, 17170135, 17389595

59. HMR_0539, EC 2.3.1.15
   (9Z,12Z,15Z,18Z)-tetracosatetraenoyl-CoA + sn-glycerol-3-phosphate → 1-acylglycerol-3P-9,12,15,18-tetraco + CoA  (cytosol)
   Genes: GPAM or LOC112132105 or GPAT3 or GPAT4
   Evidence: PMID 12573444, 17170135, 17389595

60. HMR_0540, EC 2.3.1.15
   (6Z,9Z,12Z,15Z,18Z)-tetracosapentaenoyl-CoA + sn-glycerol-3-phosphate → 1-acylglycerol-3P-6,9,12,15,18-tetraco + CoA  (cytosol)
   Genes: GPAM or LOC112132105 or GPAT3 or GPAT4
   Evidence: PMID 12573444, 17170135, 17389595

61. HMR_0541, EC 2.3.1.15
   (4Z,7Z,10Z,13Z,16Z)-docosapentaenoyl-CoA + sn-glycerol-3-phosphate → 1-acylglycerol-3P-4,7,10,13,16-docosa + CoA  (cytosol)
   Genes: GPAM or LOC112132105 or GPAT3 or GPAT4
   Evidence: PMID 12573444, 17170135, 17389595

62. HMR_0542, EC 2.3.1.15
   (11Z,14Z)-eicosadienoyl-CoA + sn-glycerol-3-phosphate → 1-acylglycerol-3P-11,14-eicosa + CoA  (cytosol)
   Genes: GPAM or LOC112132105 or GPAT3 or GPAT4
   Evidence: PMID 12573444, 17170135, 17389595

63. HMR_0543, EC 2.3.1.15
   (13Z,16Z)-docosadienoyl-CoA + sn-glycerol-3-phosphate → 1-acylglycerol-3P-13,16-docosa + CoA  (cytosol)
   Genes: GPAM or LOC112132105 or GPAT3 or GPAT4
   Evidence: PMID 12573444, 17170135, 17389595

64. HMR_0544, EC 2.3.1.15
   10,13,16-docosatrienoyl-CoA + sn-glycerol-3-phosphate → 1-acylglycerol-3P-10,13,16-docosa + CoA  (cytosol)
   Genes: GPAM or LOC112132105 or GPAT3 or GPAT4
   Evidence: PMID 12573444, 17170135, 17389595

65. HMR_0673, EC 2.7.1.94
   1-acylglycerol-LD-TG1 pool + ATP → ADP + H+ + 1-acylglycerol-3P pool  (cytosol)
   Genes: AGK

66. HMR_0588, EC 2.3.1.51
   1-acylglycerol-3P pool + acyl-CoA pool → CoA + phosphatidate-LD-TAG pool  (cytosol)
   Genes: AGPAT3 or ENSPPYG00000012518 or MBOAT2 or ABHD5 or MBOAT1 or AGPAT1 or AGPAT4 or ENSPPYG00000018320 or AGPAT2
   Evidence: PMID 16620771

67. HMR_0596, EC 3.1.3.4
   H2O + phosphatidate-LD-TAG pool → 1,2-diacylglycerol-LD-TAG pool + Pi  (cytosol)
   Genes: PLPPR4 or PLPP3 or PLPP4 or LPIN2 or PLPP2 or PLPPR3 or ENSPPYG00000009578 or LPIN3 or LPIN1 or PLPP1 or PLPP5
   Evidence: PMID 15258914, 8403799

68. HMR_0674, EC 2.7.1.94
   1-acylglycerol-LD-PC pool + ATP → ADP + H+ + 1-acylglycerol-3P pool  (cytosol)
   Genes: AGK

69. HMR_0675, EC 2.7.1.94
   1-acylglycerol-LD-PE pool + ATP → ADP + H+ + 1-acylglycerol-3P pool  (cytosol)
   Genes: AGK

70. HMR_0676, EC 2.7.1.94
   1-acylglycerol-LD-PS pool + ATP → ADP + H+ + 1-acylglycerol-3P pool  (cytosol)
   Genes: AGK

71. HMR_0677, EC 2.7.1.94
   1-acylglycerol-LD-PI pool + ATP → ADP + H+ + 1-acylglycerol-3P pool  (cytosol)
   Genes: AGK

72. Acylglycerol Kinase (HMR_0678), EC 2.7.1.94
   1-acylglycerol-LD-SM pool + ATP → ADP + H+ + 1-acylglycerol-3P pool  (cytosol)
   Genes: AGK

73. HMR_4296, EC 4.2.3.2
   ethanolamine-phosphate + H2O → acetaldehyde + H+ + NH3 + Pi  (cytosol)
   Genes: ETNPPL
   Evidence: PMID 5498429

74. HMR_4390, EC 3.1.3.1
   DHAP + H2O ⇌ glycerone + Pi  (extracellular)
   Genes: ALPL or ALPP or ALPG
   Evidence: PMID 1730777, 3042787

75. HMR_5254, EC 3.1.1.4
   H2O + PC-LD pool → 2-lysolecithin pool + H+ + fatty acid pool  (lysosome)
   Genes: PLA2G4A or PLA2G2C or PLA2G2F or PLA2G2D or PLA2G5 or PLA2G2A or PLA2G2E or PLA2G12B or ENSPPYG00000004101 or PLA2G1B or PLA2G4B or PLA2G4E or PLA2G4D or PLA2G4F or ENSPPYG00000007126 or PLA2G4C or PLA2G3 or PLA2G6 or PLB1 or PLA2G12A
   Evidence: PMID 11275266, 14744027, 7356635

76. HMR_7599, EC 2.7.8.1
   1-alkyl-2-acylglycerol + CDP-ethanolamine → 1-alkyl-2-acylglycerophosphoethanolamine + CMP + H+  (cytosol)
   Genes: CEPT1 or ENSPPYG00000012580